Pentose and glucuronate interconversions in unclassified Christensenellaceae-Catabacteriaceae (metagenomic species pangenome msp_0560)
Subsystem of Gut microbiome atlas model msp_0560, a genome-scale metabolic model of unclassified Christensenellaceae-Catabacteriaceae (metagenomic species pangenome msp_0560). It holds 23 reactions.
The model file names no subsystems; reactions are grouped by the subsystem or pathway that their identifiers have in BiGG, VMH, KEGG or MetaCyc, so a group may be only a fragment of its pathway.

reaction | equation | compartment | EC | gene rule | PMID
rxn00211: UDPglucose:NAD+ oxidoreductase | H2O + 2 NAD + UDP-glucose → 2 NADH + 3 H+ + UDPglucuronate | cytosol | 1.1.1.22 | - | -
rxn01041: D-xylose:NAD+ 1-oxidoreductase | NAD + Xylose ⇌ NADH + H+ + D-Xylonolactone | cytosol | 1.1.1.175, 1.1.1.121 | - | -
rxn01042: D-xylose:NADP+ 1-oxidoreductase | NADP + Xylose ⇌ NADPH + H+ + D-Xylonolactone | cytosol | 1.1.1.179 | - | -
rxn01043: Xylitol:NADP+ oxidoreductase | NADPH + H+ + Xylose → NADP + Xylitol | cytosol | 1.1.1.21 | - | -
rxn01114: ATP:D-ribulose 5-phosphotransferase | ATP + D-Ribulose → ADP + D-Ribulose5-phosphate | cytosol | 2.7.1.16, 2.7.1.47 | - | -
rxn01122: D-Altronate hydro-lyase | D-Altronate → H2O + 2-keto-3-deoxygluconate | cytosol | 4.2.1.7 | - | -
rxn01124: 2-Dehydro-3-deoxy-D-gluconate:NAD+ 5-oxidoreductase | NADH + H+ + 2,5-Diketo-3-deoxy-D-gluconate → NAD + 2-keto-3-deoxygluconate | cytosol | 1.1.1.125, 1.1.1.127 | - | -
rxn01199: ATP:D-xylulose 5-phosphotransferase | ATP + D-Lyxulose → ADP + D-Xylulose5-phosphate | cytosol | 2.7.1.17 | - | -
rxn04082: L-ribulose-5-phosphate 4-epimerase | L-ribulose-5-phosphate ⇌ D-Xylulose5-phosphate | cytosol | 5.1.3.4 | - | -
rxn01290: L-Arabitol:NAD+ 1-oxidoreductase | NADH + H+ + L-Arabinose → NAD + L-Lyxitol | cytosol | 1.1.1.21 | - | -
rxn01291: L-Arabitol:NADP+ 1-oxidoreductase | NADPH + H+ + L-Arabinose → NADP + L-Lyxitol | cytosol | 1.1.1.21 | - | -
rxn01292: L-Arabinose ketol-isomerase | L-Arabinose ⇌ L-Ribulose | cytosol | 5.3.1.4 | - | -
rxn01763: ATP:L-ribulose 5-phosphotransferase | ATP + L-Ribulose → ADP + L-ribulose-5-phosphate | cytosol | 2.7.1.16 | - | -
rxn01386: D-Lyxose ketol-isomerase | D-Lyxulose ⇌ D-Lyxose | cytosol | 5.3.1.15 | - | -
rxn01389: ATP:L-xylulose 5-phosphotransferase | ATP + L-Lyxulose → ADP + L-Xylulose 5-phosphate | cytosol | 2.7.1.53 | - | -
rxn01390: ATP:L-rhamnulose 1-phosphotransferase | ATP + L-Lyxulose ⇌ ADP + L-Xylulose 1-phosphate | cytosol | 2.7.1.5 | - | -
rxn01457: D-Galacturonate ketol-isomerase | D-Galacturonate ⇌ D-Tagaturonate | cytosol | 5.3.1.12 | - | -
rxn01857: D-Altronate:NAD+ 3-oxidoreductase | NAD + D-Altronate ⇌ NADH + H+ + D-Tagaturonate | cytosol | 1.1.1.58 | - | -
rxn01775: D-Mannonate:NAD+ 5-oxidoreductase | NAD + D-Mannonate ⇌ NADH + H+ + D-Fructuronate | cytosol | 1.1.1.57 | - | -
rxn01080: D-Glucuronate ketol-isomerase | Glucuronate ⇌ D-Fructuronate | cytosol | 5.3.1.12 | - | -
rxn03885: D-mannonate hydro-lyase | D-Mannonate → H2O + 2-keto-3-deoxygluconate | cytosol | 4.2.1.8 | - | -
rxn04930: ATP:3-dehydro-L-gulonate 6-phosphotransferase | ATP + 3-Dehydro-L-gulonate → ADP + 3-keto-L-gulonate-6-phosphate | cytosol | 2.7.1.53 | - | -
rxn06005: beta-D-Glucuronoside glucuronosohydrolase | H2O + Glucuronide → Alcohol + Glucuronate | cytosol | 3.2.1.31 | - | -